One subsystem of AGORA2 Prevotella nanceiensis DSM 19126, a genome-scale metabolic model of Prevotella nanceiensis DSM 19126, version 2.01: 3 reactions and 4 genes.
Reactions are grouped by the subsystem they have in other AGORA2 strains.

- Acetyl-CoA + ATP + Bicarbonate → ADP + H+ + Malonyl-CoA + phosphate in the cytoplasm. Acetyl Coenzyme A Carboxylase (EC 6.4.1.2), encoded by g.29667.CDS.1610. Rhea 11311; KEGG R00742; MetaNetX MNXR95219.
- acyl carrier protein + Malonyl-CoA ⇌ CoA + Malonyl-[acyl-carrier protein] in the cytoplasm. Malonyl Coenzyme A-Acp Transacylase (EC 2.3.1.85), encoded by g.29667.CDS.274. MetaNetX MNXR35619.
- acyl carrier protein + Acetyl-CoA ⇌ Acetyl-ACP + CoA in the cytoplasm. Acetyl Coenzyme A Acp Transacylase (EC 2.3.1.38), encoded by g.29667.CDS.2202 and g.29667.CDS.1435. MetaNetX MNXR35617.

Subsystem: Fatty acid oxidation